# RNA biosynthesis > transcriptional regulation > NIN-like  transcription factor superfamily

Organism: Avicennia marina
Source: MapMan bin assignment (PLAZA 5.0)

RNA biosynthesis > transcriptional regulation > NIN-like  transcription factor superfamily > transcription factor (NLP) (8):
MSTRG.24496 MSTRG.21454 MSTRG.13735 MSTRG.22096 MSTRG.21999 MSTRG.24852 MSTRG.24580 MSTRG.22000

Identifier: 15.5.6
Parent bin: RNA biosynthesis > transcriptional regulation
Child terms with annotated genes: RNA biosynthesis > transcriptional regulation > NIN-like  transcription factor superfamily > transcription factor (NLP) (8)
